Regulon: Achn197141 targets
Species: Actinidia chinensis
Database: PlantRegMap
Method: promoter scan with the factor's binding motif, no further support

Genes with the motif in their promoter (1316):
Achn280671, Achn190211, Achn151841, Achn326871, Achn292161, Achn002641, Achn275711, Achn128721, Achn321831, Achn320641, Achn383251, Achn112011, Achn182861, Achn022031, Achn149591, Achn247401, Achn362711, Achn066901, Achn037161, Achn323141, Achn342151, Achn177321, Achn081291, Achn110901, Achn138621,
Achn289941, Achn203241, Achn359731, Achn134131, Achn102891, Achn163261, Achn328301, Achn152431, Achn374031, Achn208871, Achn384981, Achn256671, Achn307701, Achn179021, Achn305381, Achn127131, Achn229341, Achn062441, Achn230231, Achn284851, Achn388981, Achn269931, Achn067211, Achn282831, Achn328161,
Achn097781, Achn106921, Achn381681, Achn319091, Achn318121, Achn070321, Achn192931, Achn167681, Achn058481, Achn359361, Achn311821, Achn025331, Achn200631, Achn024711, Achn164401, Achn350491, Achn282631, Achn231221, Achn156001, Achn298511, Achn105831, Achn296671, Achn193141, Achn123101, Achn254551,
Achn361881, Achn274471, Achn094851, Achn092401, Achn141621, Achn322901, Achn278151, Achn194951, Achn199651, Achn351051, Achn262241, Achn156261, Achn297621, Achn217801, Achn198921, Achn031531, Achn372481, Achn299871, Achn181111, Achn343401, Achn302401, Achn182421, Achn176691, Achn368261, Achn030811,
Achn288071, Achn132991, Achn106811, Achn221771, Achn254561, Achn181361, Achn002221, Achn065171, Achn105141, Achn133191, Achn076361, Achn371661, Achn220721, Achn325151, Achn228901, Achn019101, Achn004751, Achn371021, Achn243761, Achn115651, Achn195041, Achn154491, Achn154701, Achn387341, Achn318401,
Achn344441, Achn271401, Achn076061, Achn063961, Achn071961, Achn238191, Achn113091, Achn326251, Achn275861, Achn120611, Achn385461, Achn374731, Achn023531, Achn301591, Achn079081, Achn278351, Achn330321, Achn016351, Achn137541, Achn137751, Achn334141, Achn360031, Achn387711, Achn338611, Achn174251,
Achn279841, Achn159301, Achn135171, Achn190231, Achn232241, Achn076541, Achn188801, Achn048941, Achn369331, Achn351921, Achn320691, Achn225221, Achn111371, Achn080961, Achn037061, Achn076571, Achn023291, Achn355701, Achn199271, Achn107981, Achn181961, Achn159731, Achn151261, Achn148871, Achn159851,
Achn080241, Achn081991, Achn064761, Achn304531, Achn311071, Achn167291, Achn326151, Achn274831, Achn258041, Achn371591, Achn209411, Achn351881, Achn032171, Achn172881, Achn049871, Achn194321, Achn053931, Achn157351, Achn135021, Achn073631, Achn130271, Achn294301, Achn090261, Achn085371, Achn210441,
Achn372141, Achn252921, Achn087451, Achn246171, Achn255051, Achn012501, Achn348971, Achn266271, Achn294741, Achn029981, Achn291101, Achn287541, Achn170691, Achn262121, Achn213671, Achn236931, Achn384031, Achn175501, Achn344571, Achn284471, Achn228081, Achn131161, Achn332131, Achn120021, Achn169851,
Achn091111, Achn108401, Achn156401, Achn174541, Achn201241, Achn032301, Achn314931, Achn009771, Achn219631, Achn073361, Achn314151, Achn112021, Achn043671, Achn181871, Achn337501, Achn049411, Achn110131, Achn387271, Achn361911, Achn369821, Achn217881, Achn214771, Achn093451, Achn002851, Achn243661,
Achn201061, Achn019921, Achn002091, Achn077471, Achn235871, Achn348371, Achn290551, Achn148761, Achn251091, Achn311091, Achn241351, Achn285691, Achn335501, Achn142151, Achn068691, Achn160661, Achn336941, Achn344261, Achn003621, Achn142521, Achn120821, Achn156311, Achn293391, Achn147231, Achn006311,
Achn036051, Achn180621, Achn044011, Achn061211, Achn360841, Achn129061, Achn095421, Achn371411, Achn147661, Achn222121, Achn311561, Achn176821, Achn058461, Achn046601, Achn077401, Achn017941, Achn381471, Achn289451, Achn135281, Achn056481, Achn287281, Achn183431, Achn067121, Achn165291, Achn217081,
Achn295231, Achn143771, Achn382821, Achn092711, Achn346821, Achn097971, Achn355161, Achn054171, Achn131591, Achn257901, Achn187321, Achn170971, Achn078701, Achn366111, Achn001551, Achn261421, Achn123971, Achn256451, Achn080401, Achn280981, Achn284421, Achn029821, Achn040521, Achn143071, Achn094201,
Achn030291, Achn283261, Achn022391, Achn128601, Achn157381, Achn048801, Achn276151, Achn206681, Achn050011, Achn372651, Achn132721, Achn186691, Achn257121, Achn184941, Achn190621, Achn203701, Achn204961, Achn301101, Achn300571, Achn321551, Achn175241, Achn099341, Achn036251, Achn083691, Achn380331,
Achn073711, Achn219641, Achn094641, Achn369721, Achn059621, Achn324481, Achn343431, Achn162821, Achn201861, Achn226791, Achn307411, Achn027311, Achn278511, Achn074921, Achn291291, Achn032401, Achn255311, Achn208551, Achn291711, Achn273661, Achn114021, Achn008501, Achn308461, Achn012761, Achn266661,
Achn101201, Achn237701, Achn236971, Achn361921, Achn222471, Achn332951, Achn048081, Achn028321, Achn273601, Achn302351, Achn318781, Achn171131, Achn128271, Achn071231, Achn109601, Achn230991, Achn202511, Achn344061, Achn048171, Achn053821, Achn032001, Achn340451, Achn078511, Achn387011, Achn239591,
Achn382141, Achn084721, Achn243251, Achn159751, Achn098411, Achn237561, Achn210741, Achn174911, Achn094791, Achn016221, Achn386461, Achn193961, Achn134491, Achn370771, Achn028931, Achn378371, Achn164821, Achn005121, Achn166541, Achn165611, Achn189571, Achn093721, Achn219601, Achn345671, Achn329081,
Achn114201, Achn358721, Achn042271, Achn073301, Achn140801, Achn065071, Achn104891, Achn326131, Achn058911, Achn290041, Achn137241, Achn226511, Achn340541, Achn135501, Achn079711, Achn241411, Achn117051, Achn200711, Achn113931, Achn223621, Achn101211, Achn379881, Achn221701, Achn247101, Achn229121,
Achn294211, Achn249491, Achn224181, Achn288471, Achn101101, Achn121711, Achn163891, Achn073941, Achn017691, Achn280411, Achn376951, Achn034731, Achn206491, Achn154611, Achn273811, Achn120881, Achn256841, Achn129761, Achn188361, Achn236191, Achn201031, Achn262111, Achn118961, Achn144181, Achn136141,
Achn075711, Achn309851, Achn313671, Achn245001, Achn183961, Achn023981, Achn195401, Achn185891, Achn089491, Achn262601, Achn346731, Achn175311, Achn044781, Achn021351, Achn195811, Achn044621, Achn320331, Achn047801, Achn047121, Achn170071, Achn264301, Achn053761, Achn075421, Achn058821, Achn190921,
Achn244341, Achn033241, Achn251561, Achn344221, Achn058301, Achn337731, Achn247001, Achn270831, Achn088601, Achn055081, Achn239091, Achn050031, Achn381251, Achn105421, Achn186061, Achn237751, Achn217681, Achn121761, Achn295061, Achn046461, Achn363971, Achn354841, Achn378291, Achn280651, Achn347541,
Achn004731, Achn013551, Achn336611, Achn365541, Achn018031, Achn212931, Achn192261, Achn041931, Achn220111, Achn298421, Achn348081, Achn119551, Achn180021, Achn020231, Achn139531, Achn338981, Achn097181, Achn185501, Achn272311, Achn067481, Achn010271, Achn086351, Achn000651, Achn093081, Achn096041,
Achn113411, Achn208401, Achn247601, Achn321641, Achn151591, Achn130391, Achn317801, Achn140001, Achn343491, Achn246501, Achn155251, Achn339491, Achn310511, Achn353341, Achn094811, Achn282721, Achn325211, Achn209841, Achn127891, Achn170131, Achn089321, Achn258371, Achn099111, Achn012351, Achn312641,
Achn107611, Achn025031, Achn119691, Achn374531, Achn055151, Achn351911, Achn092031, Achn375081, Achn333851, Achn120391, Achn345051, Achn025741, Achn091081, Achn385041, Achn225181, Achn096321, Achn362881, Achn029651, Achn165711, Achn198531, Achn112671, Achn211891, Achn226961, Achn361261, Achn067591,
Achn092981, Achn293331, Achn256741, Achn135751, Achn298851, Achn131471, Achn260921, Achn025651, Achn322181, Achn372371, Achn305501, Achn267521, Achn190381, Achn363021, Achn335061, Achn192331, Achn161031, Achn207511, Achn292261, Achn349561, Achn168921, Achn376371, Achn128331, Achn338601, Achn130231,
Achn032881, Achn025121, Achn152901, Achn307891, Achn016601, Achn212021, Achn378111, Achn383541, Achn141321, Achn020561, Achn272851, Achn343551, Achn319941, Achn185191, Achn006201, Achn183711, Achn083391, Achn297571, Achn176961, Achn160341, Achn246931, Achn041041, Achn174121, Achn079411, Achn257751,
Achn099721, Achn110431, Achn032981, Achn201671, Achn305671, Achn348921, Achn119231, Achn151461, Achn085891, Achn156031, Achn051221, Achn181931, Achn103991, Achn111341, Achn243001, Achn213591, Achn340221, Achn239201, Achn141821, Achn263901, Achn238771, Achn081891, Achn128621, Achn014781, Achn222371,
Achn182271, Achn148091, Achn035041, Achn096081, Achn067301, Achn295741, Achn208241, Achn060351, Achn376661, Achn022171, Achn005251, Achn333741, Achn288521, Achn374211, Achn244391, Achn268711, Achn268611, Achn112121, Achn333421, Achn247031, Achn109251, Achn357211, Achn202051, Achn208101, Achn024941,
Achn178181, Achn004371, Achn116081, Achn369281, Achn160801, Achn254921, Achn357811, Achn046751, Achn261181, Achn075641, Achn310271, Achn012901, Achn306451, Achn316681, Achn261141, Achn155821, Achn050491, Achn078131, Achn383711, Achn269011, Achn342351, Achn351421, Achn278761, Achn319741, Achn005131,
Achn311631, Achn180121, Achn043731, Achn151341, Achn319761, Achn190801, Achn344681, Achn212071, Achn168411, Achn303191, Achn174461, Achn066721, Achn081671, Achn175881, Achn331941, Achn285911, Achn114461, Achn035231, Achn205651, Achn199201, Achn030551, Achn058441, Achn128711, Achn184461, Achn226751,
Achn012211, Achn323071, Achn237741, Achn348311, Achn198421, Achn209901, Achn064381, Achn366091, Achn135681, Achn078251, Achn345031, Achn111631, Achn383431, Achn089971, Achn291041, Achn207941, Achn106531, Achn380561, Achn028351, Achn353751, Achn290871, Achn225551, Achn004161, Achn324331, Achn259691,
Achn377301, Achn381631, Achn039761, Achn206911, Achn169821, Achn289861, Achn091921, Achn260171, Achn198911, Achn026581, Achn366971, Achn358491, Achn365291, Achn144031, Achn071001, Achn143831, Achn323881, Achn016341, Achn209401, Achn042411, Achn160671, Achn203411, Achn252771, Achn130201, Achn012171,
Achn245401, Achn036421, Achn222711, Achn341191, Achn208461, Achn048121, Achn087071, Achn249871, Achn129421, Achn119811, Achn277781, Achn174611, Achn210591, Achn321621, Achn340331, Achn071241, Achn226561, Achn142401, Achn124861, Achn268491, Achn158031, Achn256141, Achn153771, Achn178171, Achn299671,
Achn049391, Achn053161, Achn342431, Achn134971, Achn003871, Achn140941, Achn339471, Achn309431, Achn141191, Achn082081, Achn343181, Achn296751, Achn139371, Achn249521, Achn205141, Achn290891, Achn128391, Achn310341, Achn168791, Achn128651, Achn055531, Achn263541, Achn144771, Achn028591, Achn341691,
Achn140321, Achn141261, Achn280441, Achn121051, Achn235621, Achn173081, Achn087961, Achn096341, Achn311981, Achn178291, Achn020291, Achn298721, Achn061711, Achn352321, Achn195271, Achn216511, Achn189131, Achn165661, Achn276121, Achn240561, Achn224941, Achn068411, Achn333891, Achn046211, Achn310571,
Achn226591, Achn107491, Achn373481, Achn213891, Achn152731, Achn167001, Achn126151, Achn047541, Achn070831, Achn132491, Achn351591, Achn341311, Achn076391, Achn284561, Achn195301, Achn353801, Achn368081, Achn176521, Achn081951, Achn257971, Achn383071, Achn055611, Achn027421, Achn298481, Achn054831,
Achn380131, Achn239511, Achn241691, Achn226111, Achn132211, Achn181481, Achn024651, Achn130311, Achn370121, Achn033891, Achn243931, Achn107071, Achn193001, Achn062631, Achn280481, Achn015791, Achn061801, Achn146111, Achn231981, Achn259861, Achn249081, Achn160911, Achn365501, Achn317521, Achn016761,
Achn279901, Achn078571, Achn276371, Achn116721, Achn261251, Achn012881, Achn075201, Achn054721, Achn162181, Achn276101, Achn192351, Achn130751, Achn345161, Achn198561, Achn013321, Achn253301, Achn314401, Achn380031, Achn113211, Achn071501, Achn298291, Achn028901, Achn264131, Achn329691, Achn238311,
Achn108781, Achn185661, Achn352181, Achn084351, Achn214831, Achn075461, Achn322401, Achn174211, Achn030821, Achn251431, Achn181421, Achn375461, Achn155801, Achn369541, Achn215911, Achn109831, Achn319771, Achn082851, Achn059661, Achn036921, Achn107441, Achn235821, Achn227481, Achn258521, Achn089531,
Achn221511, Achn114511, Achn239641, Achn364161, Achn238331, Achn039461, Achn166341, Achn031261, Achn001781, Achn237291, Achn234391, Achn147051, Achn275031, Achn230341, Achn016011, Achn224811, Achn215951, Achn209621, Achn343741, Achn311191, Achn312341, Achn044331, Achn019511, Achn341371, Achn150421,
Achn332001, Achn292901, Achn008841, Achn347271, Achn102211, Achn301691, Achn256731, Achn176061, Achn070421, Achn327411, Achn171601, Achn027221, Achn186591, Achn061651, Achn111911, Achn312061, Achn033321, Achn284341, Achn349231, Achn297291, Achn174081, Achn064481, Achn347201, Achn381461, Achn087471,
Achn054541, Achn026491, Achn131251, Achn142341, Achn245331, Achn195471, Achn172511, Achn017291, Achn110491, Achn222021, Achn319471, Achn240391, Achn087571, Achn370261, Achn004131, Achn110941, Achn382691, Achn158821, Achn049381, Achn083591, Achn295221, Achn088761, Achn259671, Achn295441, Achn112621,
Achn234051, Achn166351, Achn179501, Achn066161, Achn210421, Achn205211, Achn125511, Achn135621, Achn006411, Achn138451, Achn207701, Achn056711, Achn178881, Achn021931, Achn008971, Achn177501, Achn061121, Achn072741, Achn111361, Achn262941, Achn248041, Achn054481, Achn057771, Achn075031, Achn010181,
Achn113381, Achn228611, Achn233281, Achn140351, Achn044801, Achn273881, Achn092071, Achn223521, Achn075741, Achn013521, Achn367341, Achn077421, Achn046061, Achn301991, Achn313021, Achn009571, Achn027581, Achn140081, Achn138471, Achn321271, Achn385951, Achn125911, Achn069421, Achn201441, Achn031721,
Achn130601, Achn325411, Achn302791, Achn173261, Achn153981, Achn214941, Achn268811, Achn124531, Achn380581, Achn071761, Achn121501, Achn139861, Achn361091, Achn211031, Achn112841, Achn315261, Achn085261, Achn346221, Achn020141, Achn188371, Achn152691, Achn387331, Achn343901, Achn277691, Achn254771,
Achn384901, Achn254571, Achn164031, Achn150561, Achn335171, Achn339731, Achn143311, Achn207911, Achn322781, Achn179471, Achn301811, Achn171411, Achn128361, Achn189771, Achn361771, Achn035941, Achn157511, Achn295571, Achn036001, Achn048571, Achn095591, Achn151711, Achn129841, Achn207831, Achn106701,
Achn381841, Achn390061, Achn374391, Achn238061, Achn383051, Achn343411, Achn333581, Achn222971, Achn182931, Achn053611, Achn367411, Achn096951, Achn290951, Achn153321, Achn351501, Achn146321, Achn005081, Achn221041, Achn128841, Achn339361, Achn329161, Achn382131, Achn142631, Achn182821, Achn350701,
Achn137221, Achn195861, Achn049111, Achn021091, Achn354161, Achn324211, Achn010851, Achn305751, Achn158111, Achn189561, Achn084671, Achn170061, Achn275721, Achn183071, Achn044791, Achn075241, Achn213711, Achn063061, Achn107801, Achn066341, Achn097491, Achn084241, Achn339371, Achn028311, Achn358801,
Achn267571, Achn345891, Achn200051, Achn384411, Achn243431, Achn287501, Achn180311, Achn096811, Achn054201, Achn329001, Achn202961, Achn359441, Achn038421, Achn322831, Achn019471, Achn356951, Achn356821, Achn082431, Achn337931, Achn159421, Achn369661, Achn378681, Achn328251, Achn105871, Achn058541,
Achn371941, Achn355861, Achn190731, Achn365561, Achn000591, Achn291651, Achn315401, Achn223201, Achn165231, Achn157761, Achn231671, Achn367991, Achn272721, Achn016701, Achn386131, Achn122271, Achn355821, Achn097481, Achn133301, Achn236741, Achn293601, Achn080171, Achn221331, Achn102071, Achn138721,
Achn077631, Achn102541, Achn383531, Achn347061, Achn089291, Achn041381, Achn259961, Achn010221, Achn161411, Achn317841, Achn151571, Achn141801, Achn279251, Achn044561, Achn103081, Achn094261, Achn053831, Achn069661, Achn184771, Achn311521, Achn087251, Achn346521, Achn194841, Achn185091, Achn340661,
Achn225411, Achn259841, Achn073141, Achn225291, Achn092951, Achn303761, Achn254681, Achn364361, Achn007701, Achn132291, Achn282041, Achn340161, Achn036981, Achn167241, Achn039511, Achn133581, Achn134701, Achn308741, Achn353621, Achn040921, Achn309551, Achn064401, Achn091771, Achn009881, Achn131871,
Achn102681, Achn191051, Achn297351, Achn333131, Achn103781, Achn054291, Achn093521, Achn200161, Achn098671, Achn045731, Achn389451, Achn379811, Achn165621, Achn229141, Achn028991, Achn287151
